# Quorum sensing - Belliella baltica
KEGG pathway bbd02024
Organism: Belliella baltica (Prokaryotes > Bacteria > Bacteroidota > Belliella)
Projected from a reference pathway through KEGG orthologs, so not all of it need apply to this organism.
Class: Cellular Processes > Cellular community - prokaryotes

Quorum sensing (QS) is a regulatory system that allows bacteria to share information about cell density and adjust gene expression accordingly. All QS bacteria produce and release chemical signal molecules called autoinducers (AIs) that increase in concentration as a function of cell density. The most commonly studied AIs belong to one of the following three categories: acylated homoserine lactones, also referred to as AI-1, used by Gram-negative bacteria; peptide signals, used by Gram-positive bacteria; and AI-2, used by both Gram-negative and Gram-positive bacteria. QS can be divided into at least 4 steps: production of AIs by the bacterial cell; release of AIs, either actively or passively, into the surrounding environment; recognition of AIs by specific receptors; and leading to changes in gene regulation once they exceed a threshold concentration. The processes controlled by QS include virulence, competence, conjugation, antibiotic production, motility, sporulation, and biofilm formation.

[Genes]
  Belba_3411: anthranilate/para-aminobenzoate synthase component I [K01657; EC 4.1.3.27]
  Belba_1473: glutamine amidotransferase of anthranilate synthase or aminodeoxychorismate synthase [K01658; EC 4.1.3.27]
  Belba_3410: glutamine amidotransferase of anthranilate synthase or aminodeoxychorismate synthase [K01658; EC 4.1.3.27]
  Belba_1422: ABC-type spermidine/putrescine transport system, ATPase component [K02052]
  Belba_1011: AMP-forming long-chain acyl-CoA synthetase [K01897; EC 6.2.1.3]
  Belba_3051: acyl-CoA synthetase (AMP-forming)/AMP-acid ligase II [K01897; EC 6.2.1.3]
  Belba_0395: cyclic nucleotide-binding protein [K10914]
  Belba_2008: cAMP-binding protein [K10914]
  Belba_0626: diaminohydroxyphosphoribosylaminopyrimidine deaminase [K11752; EC 3.5.4.26, 1.1.1.193]
  Belba_3545: efflux transporter, outer membrane factor lipoprotein, NodT family [K18139]
  Belba_2213: bacteriocin-processing peptidase [K20344]
  Belba_2212: multidrug resistance efflux pump [K20345]
  Belba_3121: membrane protein insertase, YidC/Oxa1 family, N-terminal domain protein [K03217]
  Belba_0632: protein-export membrane protein, SecD/SecF family [K12257]
  Belba_1696: preprotein translocase, SecE subunit [K03073]
  Belba_3428: protein translocase subunit secG [K03075]
  Belba_1729: protein translocase subunit secY/sec61 alpha [K03076]
  Belba_0526: protein translocase subunit yajC [K03210]
  Belba_0812: preprotein translocase subunit SecA (ATPase, RNA helicase) [K03070; EC 7.4.2.8]
  Belba_0215: signal recognition particle-docking protein FtsY [K03110]
  Belba_3329: signal recognition particle subunit FFH/SRP54 (srp54) [K03106; EC 3.6.5.4]

[Compounds on the reference map, across all species]
Oxygen; Orthophosphate; Sulfate; Succinate semialdehyde; 4-Aminobutanoate; L-Noradrenaline; L-Adrenaline; L-Fucose; N-Butyryl-L-homoserine lactone; N-(3-Oxooctanoyl)homoserine lactone; N-Heptanoylhomoserine lactone; N-(3-Hydroxy-7-cis-tetradecenoyl)homoserine lactone; 2-Heptyl-3-hydroxy-quinolone; AI-2; 3',5'-Cyclic diGMP; CAI-1; N-Acyl-L-homoserine lactone; cis-11-Methyl-2-dodecenoic acid; 2-Heptyl-4(1H)-quinolone; N-(4-Coumaroyl)-L-homoserine lactone; (4S)-4-Hydroxy-5-phosphooxypentane-2,3-dione; N-(3-Hydroxybutanoyl)-L-homoserine lactone; N-Hexanoyl-L-homoserine lactone; N-(3-Oxohexanoyl)-L-homoserine lactone; N-Octanoyl-L-homoserine lactone; N-3-Hydroxyoctanoyl-L-homoserine lactone; N-3-Oxo-dodecanoyl-L-homoserine lactone; cis-2-Dodecenoic acid; AIP-1; CSP; CSP; Blp; SHP2; SHP3; cCF10; iCF10; cAD1; iAD1; ComX pheromone; PhrA pentapeptide; PhrC pentapeptide; PhrE pentapeptide; PhrF pentapeptide; PhrG pentapeptide; PhrH pentapeptide; PhrK pentapeptide; NprX peptide; PapR peptide; AIP-2; AIP-3; AIP-4; AgrD peptide; AgrD1 peptide; GBAP; R-THMF

[Related pathways]
  Flagellar assembly
